PlantSEED subsystem: Cyclopropane and cyclopropene fatty acids biosynthesis

Organism: Sorghum bicolor. PlantSEED functional roles with their genes and reactions; genes were assigned by protein similarity to curated Arabidopsis enzymes.

Cyclopropane-fatty-acyl-phospholipid synthase (EC 2.1.1.79), plant type
  genes: Sobic.001G327300, Sobic.002G258400, Sobic.005G218000, Sobic.005G218100
  S-Adenosyl-L-methionine + Phospholipid-Olefinic-Fatty-Acids <=> S-Adenosyl-homocysteine + H+ + Phospholipid-Cyclopropane-Fatty-Acids
  S-Adenosyl-L-methionine + Oleate <=> S-Adenosyl-homocysteine + H+ + dihydrosterculate

Class: Fatty acids

MetaCyc pathways covered: sterculate biosynthesis; cyclopropane fatty acid (CFA) biosynthesis